cellulose biosynthesis

Organism: Rosa multiflora
Source: RmultifloraCyc enzyme list, placed on PMN pathways by enzyme name (computationally predicted pathway/genome database)

Steps:
1. UDP-α-D-glucose + cellulose => cellulose + UDP (EC 2.4.1.12; CELLULOSE-SYNTHASE-UDP-FORMING-RXN)
   enzyme: cellulose synthase, encoded by RMU_SC0014402.1_G000001, RMU_SC0000194.1_G000028, RMU_SC0000202.1_G000022, RMU_SC0017507.1_G000003, RMU_SC0000442.1_G000010, RMU_SC0020388.1_G000001, RMU_SC0020413.1_G000003, RMU_SC0000894.1_G000074, RMU_SC0023638.1_G000001, RMU_SC0024429.1_G000001, RMU_SC0007021.1_G000003, RMU_SC0007021.1_G000013, RMU_SC0007021.1_G000014, RMU_SC0001501.1_G000028, RMU_SC0029323.1_G000001, RMU_SC0038164.1_G000001, RMU_SC0039496.1_G000001, RMU_SC0007760.1_G000002, RMU_SC0042599.1_G000001, RMU_SC0002384.1_G000001, RMU_SC0002520.1_G000012, RMU_SC0002531.1_G000033, RMU_SC0008244.1_G000002, RMU_CO8057400.1_G000001, RMU_CO8060516.1_G000001, RMU_CO8084432.1_G000001, RMU_CO8087280.1_G000001, RMU_SC0008510.1_G000012, RMU_SC0002852.1_G000004, RMU_SC0009001.1_G000001, RMU_SC0009005.1_G000004, RMU_CO8208886.1_G000001, RMU_SC0003664.1_G000005, RMU_SC0003664.1_G000006, RMU_SC0003664.1_G000007, RMU_SC0003664.1_G000012, RMU_SC0003799.1_G000001, RMU_SC0003799.1_G000002, RMU_SC0003799.1_G000006, RMU_SC0003799.1_G000009, RMU_SC0009836.1_G000005, RMU_SC0004188.1_G000001, RMU_SC0004188.1_G000006, RMU_SC0004188.1_G000008, RMU_CO8339917.1_G000001, RMU_CO8341655.1_G000001, RMU_SC0004655.1_G000001, RMU_SC0004655.1_G000002, RMU_SC0004655.1_G000014, RMU_SC0004655.1_G000015, RMU_SC0004962.1_G000010, RMU_SSC0000111.1_G000037, RMU_SSC0000184.1_G000003, RMU_SSC0000184.1_G000004, RMU_SSC0000184.1_G000005, RMU_SSC0000184.1_G000006, RMU_SSC0000184.1_G000014, RMU_SSC0000184.1_G000021, RMU_SC0013237.1_G000001, RMU_SC0013263.1_G000004, RMU_CO8470225.1_G000001

Genes (61): RMU_SC0014402.1_G000001, RMU_SC0000194.1_G000028, RMU_SC0000202.1_G000022, RMU_SC0017507.1_G000003, RMU_SC0000442.1_G000010, RMU_SC0020388.1_G000001, RMU_SC0020413.1_G000003, RMU_SC0000894.1_G000074, RMU_SC0023638.1_G000001, RMU_SC0024429.1_G000001, RMU_SC0007021.1_G000003, RMU_SC0007021.1_G000013, RMU_SC0007021.1_G000014, RMU_SC0001501.1_G000028, RMU_SC0029323.1_G000001, RMU_SC0038164.1_G000001, RMU_SC0039496.1_G000001, RMU_SC0007760.1_G000002, RMU_SC0042599.1_G000001, RMU_SC0002384.1_G000001, RMU_SC0002520.1_G000012, RMU_SC0002531.1_G000033, RMU_SC0008244.1_G000002, RMU_CO8057400.1_G000001, RMU_CO8060516.1_G000001, RMU_CO8084432.1_G000001, RMU_CO8087280.1_G000001, RMU_SC0008510.1_G000012, RMU_SC0002852.1_G000004, RMU_SC0009001.1_G000001, RMU_SC0009005.1_G000004, RMU_CO8208886.1_G000001, RMU_SC0003664.1_G000005, RMU_SC0003664.1_G000006, RMU_SC0003664.1_G000007, RMU_SC0003664.1_G000012, RMU_SC0003799.1_G000001, RMU_SC0003799.1_G000002, RMU_SC0003799.1_G000006, RMU_SC0003799.1_G000009, RMU_SC0009836.1_G000005, RMU_SC0004188.1_G000001, RMU_SC0004188.1_G000006, RMU_SC0004188.1_G000008, RMU_CO8339917.1_G000001, RMU_CO8341655.1_G000001, RMU_SC0004655.1_G000001, RMU_SC0004655.1_G000002, RMU_SC0004655.1_G000014, RMU_SC0004655.1_G000015, RMU_SC0004962.1_G000010, RMU_SSC0000111.1_G000037, RMU_SSC0000184.1_G000003, RMU_SSC0000184.1_G000004, RMU_SSC0000184.1_G000005, RMU_SSC0000184.1_G000006, RMU_SSC0000184.1_G000014, RMU_SSC0000184.1_G000021, RMU_SC0013237.1_G000001, RMU_SC0013263.1_G000004, RMU_CO8470225.1_G000001

Identifier: PWY-1001
Pathway class: Primary Cell Wall; Polysaccharide Biosynthesis; Secondary Cell Wall
Evidence in the reference record: experimental

Summary (from the reference record of this pathway):
Cellulose is present universally in the cell walls of plants. It accounts for about 20% (by weight) of the primary cell walls and about 50% of the secondary cell walls. The primary structure of cellulose is a linear array of D-glucose joined by beta (1,4) glycosyl linkage. The biosynthesis of cellulose is catalyzed by the cellulose synthase enzyme complex which is visualized as rosettes located in the plasma membrane. It is proposed that each rosette is composed of six subunits, and each rosette subunit in turn is composed of 6 cellulose synthases. Each individual cellulose synthase catalyzes the formation of one glucan chain which then associates with neighbor chains of the same rosette to form cellulose microfibrils [PMID 12514238]. In Arabidopsis, at least six cellulose synthase genes were shown to be required in cellulose synthesis. CesA1, CesA3, and CesA6 are involved in cellulose biosynthesis in the primary walls. CesA4, CesA7, and CesA8 are involved in cellulose synthesis in the secondary walls. Mutant and mutant complementation analysis indicate that these isoforms of cellulose synthase are not functionally redundant. UDP-glucose channeled from sucrose degradation is the substrate for cellulose synthesis. It was hypothesized that cellulose synthesis needs a primer. Recent work in cotton has shown that sitosterol-beta-glucose can serve as a primer. UDP-glucose can be used to form sterol cellodextrins from sitosterol-beta-glucose, presumably catalyzed by a cellulose synthase [PMID 11778054]. In addition to cellulose synthase, endo-1,4-beta-glucanase is also required in cellulose biosynthesis. It is possibly involved in trimming off defective glucans from the growing microfibrils, or cleaving off the sitosterol-beta-glucose primer from the growing glucan chains [PMID 11351091].
